Lipid metabolism > fatty acid biosynthesis > acetyl-CoA carboxylation > polymeric acetyl-CoA carboxylase complex > BC-BCCP-BADC subcomplex > biotin carboxyl carrier subunit (BCCP)
Magnolia biondii, MapMan bin assignment (PLAZA 5.0)

Identifier: 5.1.3.2.3.2
Parent bin: Lipid metabolism > fatty acid biosynthesis > acetyl-CoA carboxylation > polymeric acetyl-CoA carboxylase complex > BC-BCCP-BADC subcomplex

Genes assigned to this bin (2):
- MBI07_g00619_MAGBIO
- MBI19_g03791_MAGBIO
